Protein biosynthesis > ribosome biogenesis > large ribosomal subunit (LSU) > LSU proteome > component RPL34
Lotus japonicus, MapMan bin assignment (PLAZA 5.0)

Identifier: 17.1.2.1.34
Parent bin: Protein biosynthesis > ribosome biogenesis > large ribosomal subunit (LSU) > LSU proteome

Genes assigned to this bin (3):
- Lj2g0015030
- Lj4g0027826
- Lj1g0010306
